Organism: Acerihabitans arboris. Proteins placed by automatic annotation (unreviewed entries).

Sub-pathway: ADP-L-glycero-beta-D-manno-heptose from D-glycero-beta-D-manno-heptose 7-phosphate
Step 1 of 4: D-glycero-beta-D-manno-heptose-7-phosphate kinase (EC 2.7.1.167); D-glycero-beta-D-manno-heptose 1-phosphate adenylyltransferase (EC 2.7.7.70). Genes: hldE (GRH90_12725, A0A845SK28)
  D-glycero-beta-D-manno-heptose 7-phosphate + ATP = D-glycero-beta-D-manno-heptose 1,7-bisphosphate + ADP + H(+) [RHEA:27473]
  D-glycero-beta-D-manno-heptose 1-phosphate + ATP + H(+) = ADP-D-glycero-beta-D-manno-heptose + diphosphate [RHEA:27465]
Step 4 of 4: ADP-glyceromanno-heptose 6-epimerase (EC 5.1.3.20). Genes: rfaD (GRH90_18825, A0A845SI15)
  ADP-D-glycero-beta-D-manno-heptose = ADP-L-glycero-beta-D-manno-heptose [RHEA:17577]

Pathway: ADP-L-glycero-beta-D-manno-heptose biosynthesis (nucleotide-sugar biosynthesis) in Acerihabitans arboris.
